EMBL GEMs Algoriphagus terrigena DSM 22685: Inorganic Ion Transport and Metabolism
Organism: Algoriphagus terrigena DSM 22685
24 reactions and 15 genes.
The model file names no subsystems; reactions are grouped by the subsystem or pathway that their identifiers have in BiGG, VMH, KEGG or MetaCyc, so a group may be only a fragment of its pathway.

reaction | equation | compartment | EC | gene rule | PMID
CAt6pp: Calcium / sodium antiporter (1:1) | Calcium [cytosol] + Sodium [periplasm] <=> Sodium [cytosol] + Calcium [periplasm] | several | - | WP_026966459.1 or WP_035455103.1 | -
CLt3_2pp: Chloride transport out via proton antiport (2:1) (periplasm) | H+ [cytosol] + 2 Chloride [periplasm] => 2 Chloride [cytosol] + H+ [periplasm] | several | - | WP_084454630.1 | -
COBALT2t3pp: Cobalt (Co+2) transport out via proton antiport (periplasm) | Co2+ [cytosol] + H+ [periplasm] => H+ [cytosol] + Co2+ [periplasm] | several | - | WP_026968398.1 | -
FE2abcpp: Iron (II) transport via ABC system (periplasm) | ATP [cytosol] + H2O [cytosol] + Fe2+ [periplasm] => ADP [cytosol] + Fe2+ [cytosol] + H+ [cytosol] + Phosphate [cytosol] | several | - | WP_026966590.1 | -
FEENTERabcpp: Fe-enterobactin transport via ABC system (periplasm) | ATP [cytosol] + H2O [cytosol] + Fe-enterobactin [periplasm] => ADP [cytosol] + Fe-enterobactin [cytosol] + H+ [cytosol] + Phosphate [cytosol] | several | 3.6.3.34 | - | -
FEENTERR2: Fe-enterobactin reduction (Fe(III)-unloading) | 2 Fe-enterobactin + Reduced FMN => 2 Enterochelin + 2 Fe2+ + FMN + 2 H+ | cytosol | - | - | -
FEENTERtex: Enterochelin transport (secretion periplasm) | Enterochelin [periplasm] + H+ [periplasm] => H+ [cytosol] + Enterochelin [extracellular space] | several | - | WP_026966870.1 or WP_051315440.1 | -
MG2uabcpp: Magnesium (Mg+2) ABC transporter (ubtake, periplasm) | ATP [cytosol] + H2O [cytosol] + Magnesium [periplasm] => ADP [cytosol] + H+ [cytosol] + Magnesium [cytosol] + Phosphate [cytosol] | several | 3.6.3.2 | WP_026965860.1 or WP_026968333.1 | -
MN2t3pp: Manganese (Mn+2) transport out via proton antiport (periplasm) | Mn2+ [cytosol] + H+ [periplasm] => H+ [cytosol] + Mn2+ [periplasm] | several | - | WP_026968398.1 | -
MOBDabcpp: Molybdate transport via ABC system (periplasm) | ATP [cytosol] + H2O [cytosol] + Molybdate [periplasm] => ADP [cytosol] + H+ [cytosol] + Molybdate [cytosol] + Phosphate [cytosol] | several | 3.6.3.29 | - | -
NAt3pp: Sodium transport out via proton antiport (cytoplasm to periplasm) | Sodium [cytosol] + H+ [periplasm] => H+ [cytosol] + Sodium [periplasm] | several | - | WP_026965875.1 or WP_026968071.1 | -
NH4tpp: Ammonia reversible transport (periplasm) | Ammonium [periplasm] <=> Ammonium [cytosol] | several | - | WP_026967782.1 (can also be spontaneous) | -
NI2t3pp: Nickle (Ni+2) transport out via proton antiport (periplasm) | Nickel [cytosol] + H+ [periplasm] => H+ [cytosol] + Nickel [periplasm] | several | - | WP_026968398.1 | -
O2tpp: O2 transport via diffusion (periplasm) | O2 [periplasm] <=> O2 [cytosol] | several | - | none (spontaneous) | -
SALCHS4FEabcpp: Salmochelin S4 Fe III transport via ABC system periplasm | ATP [cytosol] + H2O [cytosol] + Salmochelin-S4-Fe-III [periplasm] => ADP [cytosol] + H+ [cytosol] + Phosphate [cytosol] + Salmochelin-S4-Fe-III [cytosol] | several | - | - | -
SALCHS4FER2: Salmochelin S4 Fe III reduction Fe III unloading | Reduced FMN + 2 Salmochelin-S4-Fe-III => 2 Fe2+ + FMN + 2 H+ + 2 Salmochelin-S4 | cytosol | - | - | -
SALCHS4tex: Salmochelin S4 transport secretion periplasm | H+ [periplasm] + Salmochelin-S4 [periplasm] => H+ [cytosol] + Salmochelin-S4 [extracellular space] | several | - | - | -
SO4t2pp: Sulfate transport in via proton symport (periplasm to cytoplasm) | H+ [periplasm] + Sulfate [periplasm] => H+ [cytosol] + Sulfate [cytosol] | several | - | - | -
ZN2abcpp: Zinc (Zn+2) ABC transporter, efflux (periplasm) | ATP [cytosol] + H2O [cytosol] + Zinc [cytosol] => ADP [cytosol] + H+ [cytosol] + Phosphate [cytosol] + Zinc [periplasm] | several | 3.6.3.5 | WP_026966519.1 | -
ZN2t3pp: Zinc (Zn+2) transport out via proton antiport (periplasm) | Zinc [cytosol] + H+ [periplasm] => H+ [cytosol] + Zinc [periplasm] | several | - | WP_026968398.1 | -
CD2t3pp: Cadmium (Cd+2) transport out via proton antiport (periplasm) | Cadmium [cytosol] + H+ [periplasm] => H+ [cytosol] + Cadmium [periplasm] | several | - | WP_026968398.1 | -
CD2tpp: Cadmium (+2) transport in via permease (no H+) | Cadmium [periplasm] => Cadmium [cytosol] | several | - | - | -
Kt2pp: Potassium transport in via proton symport (periplasm) | H+ [periplasm] + Potassium [periplasm] => H+ [cytosol] + Potassium [cytosol] | several | - | WP_026967463.1 | -
Kt3pp: Potassium transport out via proton antiport (periplasm) | Potassium [cytosol] + H+ [periplasm] => H+ [cytosol] + Potassium [periplasm] | several | - | WP_026965875.1 or WP_026969056.1 | -